A KEGG organism pathway
Organism: Alteromonas pelagimontana (Prokaryotes > Bacteria > other Gammaproteobacteria > Alteromonas)
Derived from the reference map by orthology, which does not show that the pathway is active here.

[Reactions]
* 5-Carboxy-2-pentenoyl-CoA => (3S)-3-Hydroxyadipyl-CoA. 5-Carboxy-2-pentenoyl-CoA + H2O <=> (3S)-3-Hydroxyadipyl-CoA (R06942, EC 4.2.1.17). Catalysed by 3-hydroxyacyl-CoA dehydrogenase / enoyl-CoA hydratase / 3-hydroxybutyryl-CoA epimerase: fadJ (CA267_003225); 3-hydroxyacyl-CoA dehydrogenase / enoyl-CoA hydratase / 3-hydroxybutyryl-CoA epimerase / enoyl-CoA isomerase: fadB (CA267_006365).
* (3S)-3-Hydroxyadipyl-CoA => 3-Oxoadipyl-CoA. (3S)-3-Hydroxyadipyl-CoA + NAD+ <=> 3-Oxoadipyl-CoA + NADH + H+ (R06941, EC 1.1.1.35). Catalysed by 3-hydroxyacyl-CoA dehydrogenase / enoyl-CoA hydratase / 3-hydroxybutyryl-CoA epimerase: fadJ; 3-hydroxyacyl-CoA dehydrogenase / enoyl-CoA hydratase / 3-hydroxybutyryl-CoA epimerase / enoyl-CoA isomerase: fadB.

[Compounds on the reference map, across all species]
Cyclohexanone; Cyclohexylamine; Cyclohexanol; 2-Hydroxycyclohexan-1-one; N-(6-Aminohexanoyl)-6-aminohexanoate; epsilon-Caprolactone; 3-Oxoadipyl-CoA; 6-Aminohexanoate; Cyclohexylsulfamate; 6-Hydroxyhexan-6-olide; trans-1,2-Cyclohexanediol; 1,8-Diazacyclotetradecane-2,9-dione; Adipate semialdehyde; 6-Hydroxyhexanoic acid; Adipate; Cyclohexane-1,2-dione; epsilon-Caprolactam; Cyclohexane; N-Cyclohexylformamide; Cyclohexyl isocyanide; cis-1,2-Cyclohexanediol; Adipyl-CoA; 5-Carboxy-2-pentenoyl-CoA; (3S)-3-Hydroxyadipyl-CoA; [N-(6-Aminohexanoyl)]n; 6-Aminohexanoate cyclic oligomer

Name of this pathway: Caprolactam degradation - Alteromonas pelagimontana
KEGG pathway apel00930
Class: Metabolism > Xenobiotics biodegradation and metabolism

[Related pathways]
* Benzoate degradation
